PpGpp biosynthesis in Actinacidiphila alni

Class: Purine metabolism. Proteins placed by automatic annotation (unreviewed entries).

Sub-pathway: ppGpp from GTP
Step 1 of 2: GTP diphosphokinase (EC 2.7.6.5). Genes: SAMN05216251_104231 (A0A1I2CA78)
  GTP + ATP = guanosine 3'-diphosphate 5'-triphosphate + AMP [RHEA:22088]
